Organism: Natrialba swarupiae. Proteins placed by automatic annotation (unreviewed entries).

Sub-pathway: D-glyceraldehyde 3-phosphate and acetaldehyde from 2-deoxy-alpha-D-ribose 1-phosphate
Step 2 of 2: deoxyribose-phosphate aldolase (EC 4.1.2.4). Genes: deoC (FYC77_04105, A0A5D5AVV2)
  2-deoxy-D-ribose 5-phosphate = D-glyceraldehyde 3-phosphate + acetaldehyde [RHEA:12821]

Pathway: 2-deoxy-D-ribose 1-phosphate degradation (carbohydrate degradation) in Natrialba swarupiae.
